UMP biosynthesis via salvage pathway in Aliterella atlantica CENA595

Class: Pyrimidine metabolism. Proteins placed by automatic annotation (unreviewed entries).

Sub-pathway: UMP from uracil
Step 1 of 1: uracil phosphoribosyltransferase (EC 2.4.2.9). Genes: UH38_17835 (A0A0D8ZNT6)
  UMP + diphosphate = 5-phospho-alpha-D-ribose 1-diphosphate + uracil [RHEA:13017]
